Fatty acid beta-oxidation in Porcisia hertigi

Class: Lipid metabolism. Proteins placed by automatic annotation (unreviewed entries).

Other members. Genes: JKF63_04179 (A0A836I2V4), JKF63_04187 (A0A836IB74), JKF63_02291 (A0A836IDG6), JKF63_06542 (A0A836LIJ5)
